Longevity regulating pathway - multiple species in Kluyveromyces marxianus
Subsystem of ecModel_batch (Yeast-Species-GEMs, ec_Kluyveromyces_marxianus_GEM), a genome-scale metabolic model of Kluyveromyces marxianus. It holds 8 reactions and 9 genes.

1. adenylate cyclase (r_0147), EC 4.6.1.1
   ATP => 3',5'-cyclic AMP + diphosphate  (cytoplasm)
   Genes: CYR1 [W0T7C4_KLUMD]

2. catalase (r_0256), EC 1.11.1.6
   2 hydrogen peroxide => 2 H2O + oxygen  (peroxisome)
   Genes: CTA1 [W0TF45_KLUMD]

3. nicotinamidase (r_0781), EC 3.5.1.19
   H2O + nicotinamide => ammonium + nicotinate  (cytoplasm)
   Genes: PNC1 [W0T9K9_KLUMD]

4. catalase (No1) (r_0255No1)
   2 hydrogen peroxide + 3.268e-10 prot_W0TDD2 => 2 H2O + oxygen  (cytoplasm)
   Genes: CTT1 [W0TDD2_KLUMD]

5. NAD nucleosidase nuclear (arm) (arm_r_0767)
   H2O + NAD => pmet_r_0767  (nucleus)
   Genes: SIR2 [W0T789_KLUMD] or HST4 [W0TGI2_KLUMD] or HST1 [YOL068C] or HST3 [Kluyveromyces_marxianus@Seq_3479] or HST2 [W0T5G4_KLUMD]

6. NAD nucleosidase nuclear (No1) (r_0767No1)
   pmet_r_0767 [nucleus] + 2.0129e-05 prot_W0T789 [cytoplasm] => ADP-ribose [nucleus] + H+ [nucleus] + nicotinamide [nucleus]
   Genes: SIR2 [W0T789_KLUMD]

7. NAD nucleosidase nuclear (No2) (r_0767No2)
   pmet_r_0767 [nucleus] + 2.0129e-05 prot_W0TGI2 [cytoplasm] => ADP-ribose [nucleus] + H+ [nucleus] + nicotinamide [nucleus]
   Genes: HST4 [W0TGI2_KLUMD]

8. NAD nucleosidase nuclear (No3) (r_0767No3)
   pmet_r_0767 [nucleus] + 2.0129e-05 prot_W0T5G4 [cytoplasm] => ADP-ribose [nucleus] + H+ [nucleus] + nicotinamide [nucleus]